A KEGG organism pathway
Organism: Vibrio scophthalmi (Prokaryotes > Bacteria > other Gammaproteobacteria > Vibrio)
Projected from a reference pathway through KEGG orthologs, so not all of it need apply to this organism.

[Reactions]
Cyclohexane-1-carboxylate => trans-4-Hydroxycyclohexanecarboxylate. Cyclohexane-1-carboxylate + 2 Reduced ferredoxin + Oxygen + 2 H+ <=> trans-4-Hydroxycyclohexanecarboxylate + 2 Oxidized ferredoxin + H2O (R13327, EC 1.14.15.40). Catalysed by ferredoxin, 2Fe-2S: VSVS12_00812.
3-Oxoadipyl-CoA => Succinyl-CoA + Acetyl-CoA. Succinyl-CoA + Acetyl-CoA <=> CoA + 3-Oxoadipyl-CoA (R00829, EC 2.3.1.16). Catalysed by acetyl-CoA acyltransferase: fadA (VSVS12_00181), VSVS12_02231.
3-Hydroxypimeloyl-CoA => 3-Oxopimeloyl-CoA. 3-Hydroxypimeloyl-CoA + NAD+ <=> 3-Oxopimeloyl-CoA + NADH + H+ (R05305, EC 1.1.1.35). Catalysed by 3-hydroxyacyl-CoA dehydrogenase / enoyl-CoA hydratase / 3-hydroxybutyryl-CoA epimerase: fadJ (VSVS12_02230); 3-hydroxyacyl-CoA dehydrogenase / enoyl-CoA hydratase / 3-hydroxybutyryl-CoA epimerase / enoyl-CoA isomerase: fadB (VSVS12_00180).
3-Oxopimeloyl-CoA => Glutaryl-CoA. 3-Oxopimeloyl-CoA + CoA <=> Glutaryl-CoA + Acetyl-CoA (R05586, EC 2.3.1.16). Catalysed by acetyl-CoA acyltransferase: fadA, VSVS12_02231.
Crotonoyl-CoA => (S)-3-Hydroxybutanoyl-CoA. (S)-3-Hydroxybutanoyl-CoA <=> Crotonoyl-CoA + H2O (R03026, EC 4.2.1.17). Catalysed by 3-hydroxyacyl-CoA dehydrogenase / enoyl-CoA hydratase / 3-hydroxybutyryl-CoA epimerase: fadJ; 3-hydroxyacyl-CoA dehydrogenase / enoyl-CoA hydratase / 3-hydroxybutyryl-CoA epimerase / enoyl-CoA isomerase: fadB.
Acetoacetyl-CoA => Acetyl-CoA. 2 Acetyl-CoA <=> CoA + Acetoacetyl-CoA (R00238, EC 2.3.1.16, 2.3.1.9). Catalysed by acetyl-CoA C-acetyltransferase: atoB (VSVS12_01478), VSVS12_03820; acetyl-CoA acyltransferase: fadA, VSVS12_02231.
Glutaconyl-1-CoA => Crotonoyl-CoA. Glutaconyl-1-CoA <=> Crotonoyl-CoA + CO2 (R03028, EC 1.3.8.6, 7.2.4.5). Catalysed by carboxybiotin decarboxylase: oadB (VSVS12_02745).

The pathway described above: Benzoate degradation - Vibrio scophthalmi
KEGG pathway vsc00362
Class: Metabolism > Xenobiotics biodegradation and metabolism
